Regulon: Bostr.5022s0003 targets
Species: Boechera stricta
Database: PlantRegMap
Method: promoter motif matches that lie in conserved elements or pass the FunTFBS conservation filter

Targets with a functional binding site (FunTFBS) (18):
Bostr.25849s0005 Bostr.20903s0045 Bostr.20055s0063 Bostr.22252s0360 Bostr.27991s0014 Bostr.27991s0017 Bostr.19424s0211 Bostr.4824s0036 Bostr.25219s0258 Bostr.7867s0401 Bostr.7903s0061 Bostr.26527s0082 Bostr.23794s0681 Bostr.20903s0044 Bostr.15697s0037 Bostr.10199s0106 Bostr.28243s0020 Bostr.26326s0117

Targets with a motif in a conserved element (171):
Bostr.0556s0234, Bostr.0556s0434, Bostr.0556s0435, Bostr.0556s0497, Bostr.0556s0539, Bostr.0556s0599, Bostr.0568s0275, Bostr.0568s0308, Bostr.0568s0550, Bostr.0597s0023, Bostr.0597s0047, Bostr.0697s0103, Bostr.0697s0133, Bostr.10064s0020, Bostr.10064s0021, Bostr.10064s0037, Bostr.10064s0047, Bostr.10199s0115, Bostr.10273s0004, Bostr.10273s0080, Bostr.10273s0098, Bostr.10273s0168, Bostr.10273s0372, Bostr.10273s0464, Bostr.1040s0003,
Bostr.1040s0004, Bostr.11793s0019, Bostr.12302s0119, Bostr.12659s0335, Bostr.12659s0415, Bostr.13129s0151, Bostr.13129s0301, Bostr.13129s0379, Bostr.13129s0440, Bostr.13129s0444, Bostr.13129s0445, Bostr.13158s0314, Bostr.13158s0316, Bostr.13158s0319, Bostr.13175s0091, Bostr.13208s0042, Bostr.13671s0015, Bostr.13671s0050, Bostr.13671s0208, Bostr.14547s0019, Bostr.1460s0029, Bostr.15697s0021, Bostr.15697s0072, Bostr.15774s0291, Bostr.16335s0038,
Bostr.18351s0421, Bostr.18351s0439, Bostr.18473s0333, Bostr.19046s0090, Bostr.19424s0458, Bostr.19424s0863, Bostr.19424s0964, Bostr.19424s1076, Bostr.19424s1077, Bostr.19424s1141, Bostr.19427s0043, Bostr.20055s0007, Bostr.20129s0034, Bostr.20129s0458, Bostr.20129s0459, Bostr.20129s0506, Bostr.20129s0518, Bostr.20129s0525, Bostr.20129s0526, Bostr.2021s0058, Bostr.2021s0094, Bostr.2021s0099, Bostr.20505s0116, Bostr.20910s0004, Bostr.2128s0106,
Bostr.22252s0190, Bostr.23794s0619, Bostr.23794s0734, Bostr.23794s0735, Bostr.23794s0861, Bostr.2392s0036, Bostr.24399s0031, Bostr.24513s0002, Bostr.25219s0032, Bostr.25219s0039, Bostr.25219s0435, Bostr.25463s0200, Bostr.25542s0059, Bostr.25542s0166, Bostr.2570s0048, Bostr.2570s0073, Bostr.2570s0079, Bostr.2570s0229, Bostr.25993s0075, Bostr.25993s0120, Bostr.25993s0141, Bostr.25993s0236, Bostr.25993s0366, Bostr.25993s0507, Bostr.25993s0599,
Bostr.26326s0065, Bostr.26527s0253, Bostr.26527s0303, Bostr.26675s0339, Bostr.26675s0346, Bostr.26675s0347, Bostr.26675s0361, Bostr.2670s0002, Bostr.26833s0191, Bostr.26833s0254, Bostr.26833s0336, Bostr.26833s0505, Bostr.26833s0896, Bostr.27895s0163, Bostr.27991s0003, Bostr.28243s0044, Bostr.28625s0011, Bostr.2902s0009, Bostr.2902s0116, Bostr.2902s0167, Bostr.2902s0304, Bostr.2902s0317, Bostr.29505s0039, Bostr.30057s0074, Bostr.30275s0102,
Bostr.30275s0375, Bostr.3053s0019, Bostr.3148s0180, Bostr.3279s0027, Bostr.3279s0028, Bostr.3288s0035, Bostr.3288s0036, Bostr.3359s0090, Bostr.3359s0185, Bostr.4824s0041, Bostr.4824s0057, Bostr.5022s0119, Bostr.5022s0146, Bostr.5763s0011, Bostr.6251s0155, Bostr.6758s0081, Bostr.6864s0067, Bostr.6864s0094, Bostr.6864s0120, Bostr.7128s0067, Bostr.7128s0130, Bostr.7128s0447, Bostr.7128s0526, Bostr.7128s0593, Bostr.7128s0622,
Bostr.7128s0640, Bostr.7128s0641, Bostr.7128s0705, Bostr.7867s0186, Bostr.7867s0245, Bostr.7867s0246, Bostr.7867s0264, Bostr.7867s0366, Bostr.7867s0399, Bostr.7867s0442, Bostr.7867s0680, Bostr.7867s0692, Bostr.7867s0731, Bostr.7867s0769, Bostr.7867s1326, Bostr.7867s1551, Bostr.7867s1622, Bostr.7903s0052, Bostr.7903s0064, Bostr.9638s0052, Bostr.9638s0058
